# Lars1
Organism: Rattus norvegicus (translated from human by orthology)
Evidence: text mining, prediction, high-throughput screens or automatic expansion of pathway diagrams; not curated as such by hand
Identifier: Q5PPJ6

Text-mined or predicted regulation:
1. Ulk1 acts on Lars1 [Sparser; PMID 33419045]
2. Transcription factors without a cited paper, each regulates transcription of Lars1: A0A8I5ZMQ8, Ets1, Fos, Hnf4a, Tfap2c [PAZAR, DoRothEA confidence D]; A0A8I5ZPH2, A6IYS9, E2f5, Pax8 [ReMap, DoRothEA confidence D]; Myc, Six5 [ENCODE-proximal]